A KEGG organism pathway
Organism: Cervus canadensis (wapiti) (Eukaryotes > Animals > Mammals > Artiodactyla)
Projected from a reference pathway through KEGG orthologs, so not all of it need apply to this organism.

[Interactions and regulation (reference wiring, genes placed by orthology)]
* Hydrochloric acid activates PGA5 group (PGA5, 122430690 [PGA], 122430691 [PGA], 122430692 [PGA], 122430695 [PGA], 122430722 [PGA], 122430731 [PGA], 122430733 [PGA], 122430734 [PGA], 122430736 [PGA], 122430737 [PGA], 122430806 [PGA], 122430807 [PGA], 122430809 [PGA], 122430811 [PGA], 122430828 [PGA], 122430829 [PGA], 122430833 [PGA], 122430846 [PGA], 122430851 [PGA], 122430921 [PGA], 122430934 [PGA], 122430976 [PGA], 122431154 [PGA], 122431155 [PGA], 122431212 [PGA], 122431272 [PGA], 122431285 [PGA], 122431289 [PGA]).

[Genes]
* DPP4 (122453814): dipeptidyl peptidase 4 [K01278; EC 3.4.14.5]
* PRCP (122430816): lysosomal Pro-X carboxypeptidase [K01285; EC 3.4.16.2]
* CPB1 (122445076): carboxypeptidase B isoform X1 [K01291; EC 3.4.17.2]
* CPB2 (122447320): carboxypeptidase B2 [K01300; EC 3.4.17.20]
* 122420743: chymotrypsinogen B [K01310; EC 3.4.21.1]
* 122421114: chymotrypsinogen A [K01310; EC 3.4.21.1]
* 122421332: chymotrypsinogen B-like [K01310; EC 3.4.21.1]
* 122438736: cationic trypsin isoform X1 [K01312; EC 3.4.21.4]
* 122438737: cationic trypsin isoform X1 [K01312; EC 3.4.21.4]
* PRSS2 (122438741): trypsin-2 [K01312; EC 3.4.21.4]
* 122426799: proproteinase E isoform X1 [K01345; EC 3.4.21.70]
* 122451729: chymotrypsin-like elastase family member 2A [K01346; EC 3.4.21.71]
* MME (122445014): neprilysin [K01389; EC 3.4.24.11]
* MEP1A (122429580): meprin A subunit alpha [K01395; EC 3.4.24.18]
* FXYD2 (122449662): sodium/potassium-transporting ATPase subunit gamma (FXYD domain-containing ion transport regulator 2) [K01538]
* ATP1A3 (122420162): sodium\/potassium-transporting ATPase subunit alpha-3 isoform X1 [K01539; EC 7.2.2.13]
* ATP1A4 (122430948): sodium\/potassium-transporting ATPase subunit alpha-4 [K01539; EC 7.2.2.13]
* 122430955: sodium\/potassium-transporting ATPase subunit alpha-2 [K01539; EC 7.2.2.13]
* ATP1A1 (122435720): sodium\/potassium-transporting ATPase subunit alpha-1 isoform X1 [K01539; EC 7.2.2.13]
* ATP1B4 (122434997): protein ATP1B4 isoform X1 [K01540]
* ATP1B3 (122445250): sodium/potassium-transporting ATPase subunit beta-3 [K01540]
* ATP1B2 (122445832): sodium/potassium-transporting ATPase subunit beta-2 [K01540]
* 122450343: sodium/potassium-transporting ATPase subunit beta-3-like [K01540]
* ATP1B1 (122452596): sodium/potassium-transporting ATPase subunit beta-1 [K01540]
* KCNE3 (122450181): potassium voltage-gated channel Isk-related subfamily E member 3 [K04897]
* KCNK5 (122429798): potassium channel subfamily K member 5 [K04916]
* KCNQ1 (122431059): potassium voltage-gated channel subfamily KQT member 1 isoform X1 [K04926]
* KCNN4 (122421528): potassium intermediate/small conductance calcium-activated channel subfamily N member 4 [K04945]
* KCNJ13 (122437269): potassium inwardly-rectifying channel subfamily J member 13 [K05006]
* SLC6A19 (122454582): solute carrier family 6 (neurotransmitter transporter) member 19 [K05334]
* SLC1A1 (122453245): excitatory amino acid transporter 3 [K05612]
* SLC1A5 (122420895): solute carrier family 1 (neutral amino acid transporter), member 5 [K05616]
* SLC8A2 (122421593): sodium/calcium exchanger 2 [K05849]
* SLC8A1 (122441603): sodium/calcium exchanger 1 isoform X1 [K05849]
* SLC8A3 (122443804): sodium/calcium exchanger 3 isoform X1 [K05849]
* 122430690: pregnancy-associated glycoprotein 1-like [K06002; EC 3.4.23.1]
* 122430691: pregnancy-associated glycoprotein 1-like [K06002; EC 3.4.23.1]
* 122430692: pregnancy-associated glycoprotein 1-like [K06002; EC 3.4.23.1]
* 122430695: pregnancy-associated glycoprotein 1-like [K06002; EC 3.4.23.1]
* 122430722: pregnancy-associated glycoprotein 2-like [K06002; EC 3.4.23.1]
* 122430731: pregnancy-associated glycoprotein 1-like [K06002; EC 3.4.23.1]
* 122430733: pregnancy-associated glycoprotein 2-like [K06002; EC 3.4.23.1]
* 122430734: LOW QUALITY PROTEIN: pregnancy-associated glycoprotein 2-like [K06002; EC 3.4.23.1]
* 122430736: pregnancy-associated glycoprotein 2-like [K06002; EC 3.4.23.1]
* 122430737: pregnancy-associated glycoprotein 2-like [K06002; EC 3.4.23.1]
* 122430806: pregnancy-associated glycoprotein 1-like [K06002; EC 3.4.23.1]
* 122430807: pregnancy-associated glycoprotein 1-like [K06002; EC 3.4.23.1]
* 122430809: pregnancy-associated glycoprotein 1-like [K06002; EC 3.4.23.1]
* 122430811: pregnancy-associated glycoprotein 1-like [K06002; EC 3.4.23.1]
* 122430828: pregnancy-associated glycoprotein 1-like [K06002; EC 3.4.23.1]
* 122430829: pregnancy-associated glycoprotein 1-like [K06002; EC 3.4.23.1]
* 122430833: pregnancy-associated glycoprotein 1-like [K06002; EC 3.4.23.1]
* 122430846: pregnancy-associated glycoprotein 1-like [K06002; EC 3.4.23.1]
* 122430851: pregnancy-associated glycoprotein 2-like [K06002; EC 3.4.23.1]
* 122430921: pregnancy-associated glycoprotein 2-like [K06002; EC 3.4.23.1]
* 122430934: pregnancy-associated glycoprotein 2-like [K06002; EC 3.4.23.1]
* 122430976: pregnancy-associated glycoprotein 2-like [K06002; EC 3.4.23.1]
* 122431154: pregnancy-associated glycoprotein 2-like [K06002; EC 3.4.23.1]
* 122431155: pregnancy-associated glycoprotein 2-like [K06002; EC 3.4.23.1]
* 122431212: pregnancy-associated glycoprotein 2-like [K06002; EC 3.4.23.1]
* PGA5 (122431270): pepsin A-5 [K06002; EC 3.4.23.1]
* 122431272: pregnancy-associated glycoprotein 1-like isoform X1 [K06002; EC 3.4.23.1]
* 122431285: pregnancy-associated glycoprotein 2-like [K06002; EC 3.4.23.1]
* 122431289: pregnancy-associated glycoprotein 1-like [K06002; EC 3.4.23.1]
* COL1A2 (122438102): collagen alpha-2(I) chain isoform X1 [K06236]
* COL1A1 (122443199): collagen alpha-1(I) chain isoform X1 [K06236]
* COL4A3 (122426125): collagen alpha-3(IV) chain [K06237]
* COL4A4 (122426397): collagen alpha-4(IV) chain isoform X1 [K06237]
* COL4A6 (122434442): collagen alpha-6(IV) chain isoform X1 [K06237]
* COL4A5 (122435152): collagen alpha-5(IV) chain isoform X1 [K06237]
* COL4A2 (122447620): collagen alpha-2(IV) chain [K06237]
* COL4A1 (122447621): collagen alpha-1(IV) chain [K06237]
* COL6A3 (122437292): collagen alpha-3(VI) chain isoform X1 [K06238]
* COL6A1 (122445441): collagen alpha-1(VI) chain isoform X1 [K06238]
* COL6A2 (122445442): collagen alpha-2(VI) chain isoform X1 [K06238]
* COL6A6 (122445494): collagen alpha-6(VI) chain [K06238]
* COL6A5 (122445496): collagen alpha-5(VI) chain isoform X1 [K06238]
* SLC3A2 (122430855): 4F2 cell-surface antigen heavy chain [K06519]
* COL18A1 (122445436): collagen type XVIII alpha [K06823]
* COL17A1 (122445938): collagen type XVII alpha [K07603]
* COL9A1 (122422566): collagen alpha-1(IX) chain [K08131]
* COL9A2 (122437161): collagen alpha-2(IX) chain [K08131]
* COL9A3 (122448181): collagen alpha-3(IX) chain [K08131]
* COL12A1 (122422585): collagen type XII alpha [K08132]
* COL14A1 (122451371): collagen type XIV alpha [K08133]
* COL15A1 (122452760): collagen type XV alpha [K08135]
* SLC16A10 (122422915): MFS transporter, MCT family, solute carrier family 16 (monocarboxylic acid transporters), member 10 [K08187]
* MEP1B (122425832): meprin A subunit beta isoform X1 [K08606; EC 3.4.24.63]
* CPA1 (122438643): carboxypeptidase A1 [K08779; EC 3.4.17.1]
* CPA3 (122445075): mast cell carboxypeptidase A isoform X1 [K08780; EC 3.4.17.1]
* CTRL (122421306): chymotrypsin-like protease [K09632; EC 3.4.21.-]
* ACE2 (122434819): angiotensin-converting enzyme 2 [K09708; EC 3.4.17.23]
* SLC9A3 (122454511): solute carrier family 9 (sodium/hydrogen exchanger), member 3 [K12040]
* SLC7A8 (122443205): solute carrier family 7 (L-type amino acid transporter), member 8 [K13781]
* SLC7A7 (122443219): solute carrier family 7 (L-type amino acid transporter), member 7 [K13867]
* SLC7A9 (122420379): solute carrier family 7 (L-type amino acid transporter), member 9/15 [K13868]
* 122442031: solute carrier family 7 (L-type amino acid transporter), member 9/15 [K13868]
* SLC15A1 (122447342): solute carrier family 15 (oligopeptide transporter), member 1 [K14206]
* SLC38A2 (122427146): sodium-coupled neutral amino acid transporter 2 isoform X1 [K14207]
* XPNPEP2 (122435481): xaa-Pro aminopeptidase 2 [K14208; EC 3.4.11.9]
* SLC36A4 (122430893): solute carrier family 36 (proton-coupled amino acid transporter) [K14209]
* SLC36A1 (122439676): solute carrier family 36 (proton-coupled amino acid transporter) [K14209]
* SLC36A2 (122439678): solute carrier family 36 (proton-coupled amino acid transporter) [K14209]
* SLC36A3 (122439679): solute carrier family 36 (proton-coupled amino acid transporter) [K14209]
* SLC3A1 (122441632): solute carrier family 3 (neutral and basic amino acid transporter), member 1 [K14210]
* ELN (122432851): elastin [K14211]
* COL13A1 (122446468): collagen type XIII alpha [K16617]
* COL7A1 (122424936): collagen type VII alpha [K16628]
* COL21A1 (122429505): collagen type XXI alpha [K16629]
* COL22A1 (122451254): collagen type XXII alpha [K16630]
* COL10A1 (122422523): collagen type X alpha [K19479]
* COL2A1 (122427141): collagen alpha-1(II) chain isoform X1 [K19719]
* COL3A1 (122453715): collagen type III alpha [K19720]
* COL11A2 (122429966): collagen type V/XI/XXIV/XXVII, alpha [K19721]
* COL27A1 (122431690): collagen type V/XI/XXIV/XXVII, alpha [K19721]
* COL11A1 (122436621): collagen type V/XI/XXIV/XXVII, alpha [K19721]
* COL24A1 (122436745): collagen type V/XI/XXIV/XXVII, alpha [K19721]
* COL5A3 (122440448): collagen type V/XI/XXIV/XXVII, alpha [K19721]
* 122442539: collagen type V/XI/XXIV/XXVII, alpha [K19721]
* COL5A2 (122453598): collagen type V/XI/XXIV/XXVII, alpha [K19721]
* COL8A1 (122428696): collagen type VIII alpha [K23455]
* COL8A2 (122437225): collagen type VIII alpha [K23455]
* COL28A1 (122438125): collagen type XXVIII alpha [K23619]
* COL16A1 (122426055): collagen type XVI alpha [K24339]
* COL19A1 (122422865): collagen type XIX alpha [K24340]
* COL23A1 (122440016): collagen type XXIII alpha [K24355]
* COL25A1 (122422290): collagen type XXV alpha [K24356]
* COL20A1 (122448300): collagen type XX alpha [K24357]
* COL26A1 (122433445): collagen type XXVI alpha (EMI domain-containing protein 2) [K24358]

Name of this pathway: Protein digestion and absorption - Cervus canadensis (wapiti)
KEGG pathway ccad04974
Class: Organismal Systems > Digestive system
